Organism: Erythrobacter litoralis HTCC2594, genome GCF_000013005.1 (Alphaproteobacteria); 6 of 10 orthologous groups of one pathway present.

- AcoB, Pyruvate/2-oxoglutarate/acetoin dehydrogenase complex, dehydrogenase (E1) component, beta subunit (COG0022; EC 1.2.4.1): EL2594_RS05100 (WP_049762431.1, 356 aa), EL2594_RS06340 (WP_011414208.1, 462 aa)
- AceF, Pyruvate/2-oxoglutarate dehydrogenase complex, dihydrolipoamide acyltransferase (E2) component (COG0508; EC 2.3.1.12): EL2594_RS05105 (WP_011413961.1, 436 aa), EL2594_RS06070 (WP_011414154.1, 437 aa), EL2594_RS06340 (WP_011414208.1, 462 aa), EL2594_RS07930 (WP_011414525.1, 416 aa)
- PorA, Pyruvate:ferredoxin oxidoreductase or related 2-oxoacid:ferredoxin oxidoreductase, alpha subunit (COG0674; EC 1.2.7.1): EL2594_RS06990 (WP_041685785.1, 641 aa)
- PorB, Pyruvate:ferredoxin oxidoreductase or related 2-oxoacid:ferredoxin oxidoreductase, beta subunit (COG1013; EC 1.2.7.1): EL2594_RS06985 (WP_041685171.1, 344 aa)
- PorG, Pyruvate:ferredoxin oxidoreductase or related 2-oxoacid:ferredoxin oxidoreductase, gamma subunit (COG1014; EC 1.2.7.1): EL2594_RS06990 (WP_041685785.1, 641 aa)
- AcoA, TPP-dependent pyruvate or acetoin dehydrogenase subunit alpha (COG1071; EC 1.2.4.1): EL2594_RS05095 (WP_011413959.1, 429 aa), EL2594_RS06345 (WP_011414209.1, 365 aa)
Not found in this genome: PorD (COG1144), PflD (COG1882), AceE (COG2609), PDC1 (COG3961)

Pathway or system: Pyruvate oxidation.
